One subsystem of phaeogem Halopteris paniculata, a genome-scale metabolic model of Halopteris paniculata: 3 reactions and 22 genes.

reaction | equation | compartment | EC | gene rule | PMID
GDPREDUCT-RXN | GDP + a reduced thioredoxin → dGDP + an oxidized thioredoxin + H2O | cytosol | - | (H_paniculata_contig1086_547_1) or (H_paniculata_contig6764_14668_1) or (H_paniculata_contig964_17333_1) or (H_paniculata_contig11905_1220_1) or (H_paniculata_contig3450_9204_1) or (H_paniculata_contig232_6245_1) or (H_paniculata_contig5064_12334_1) or (H_paniculata_contig1086_547_1 and H_paniculata_contig5064_12334_1) | -
nucleoside diphosphate kinase | ATP + dGDP → ADP + dGTP | cytosol | - | (H_paniculata_contig9191_16994_1) or (H_paniculata_contig5064_12334_1) or (H_paniculata_contig8831_16740_1) or (H_paniculata_contig4839_11952_1) or (H_paniculata_contig8133_16150_1) or (H_paniculata_contig3382_9038_1) or (H_paniculata_contig1086_547_1) or (H_paniculata_contig2521_6862_1) or (H_paniculata_contig11850_1191_1) or (H_paniculata_contig8005_16032_1) or (H_paniculata_contig3472_9259_1) or (H_paniculata_contig12363_1487_1) or (H_paniculata_contig27414_7503_1) or (H_paniculata_contig3450_9204_1) or (H_paniculata_contig18435_4532_1) or (H_paniculata_contig2870_7825_1) or (H_paniculata_contig5017_12263_1) or (H_paniculata_contig593_13562_1) or (H_paniculata_contig12363_1487_1 and H_paniculata_contig2521_6862_1) or (H_paniculata_contig1086_547_1 and H_paniculata_contig5064_12334_1) | -
RXN0-748 | GDP + a reduced NrdH glutaredoxin-like protein → dGDP + an oxidized NrdH glutaredoxin-like protein + H2O | cytosol | - | (H_paniculata_contig1086_547_1) or (H_paniculata_contig6764_14668_1) or (H_paniculata_contig964_17333_1) or (H_paniculata_contig11905_1220_1) or (H_paniculata_contig3450_9204_1) or (H_paniculata_contig232_6245_1) or (H_paniculata_contig1086_547_1 and H_paniculata_contig5064_12334_1) | -

Genes: H_paniculata_contig9191_16994_1, H_paniculata_contig5064_12334_1, H_paniculata_contig8831_16740_1, H_paniculata_contig4839_11952_1, H_paniculata_contig8133_16150_1, H_paniculata_contig3382_9038_1, H_paniculata_contig1086_547_1, H_paniculata_contig2521_6862_1, H_paniculata_contig11850_1191_1, H_paniculata_contig8005_16032_1, H_paniculata_contig3472_9259_1, H_paniculata_contig12363_1487_1, H_paniculata_contig27414_7503_1, H_paniculata_contig3450_9204_1, H_paniculata_contig18435_4532_1, H_paniculata_contig2870_7825_1, H_paniculata_contig5017_12263_1, H_paniculata_contig593_13562_1, H_paniculata_contig6764_14668_1, H_paniculata_contig964_17333_1, H_paniculata_contig11905_1220_1, H_paniculata_contig232_6245_1

Subsystem: guanosine deoxyribonucleotides de novo biosynthesis II